Gluconeogenesis in Luteimonas chenhongjianii 100111

Genome GCF_002327105.1 (Gammaproteobacteria); 4 of 6 orthologous groups present.

- PpsA, Phosphoenolpyruvate synthase/pyruvate phosphate dikinase (COG0574; EC 2.7.9.1;EC 2.7.9.2): CNR27_RS10395 (WP_096298543.1, 793 aa)
- PckG, Phosphoenolpyruvate carboxykinase, GTP-dependent (COG1274; EC 4.1.1.32): CNR27_RS13665 (WP_096299615.1, 578 aa)
- Fbp, Fructose-1,6-bisphosphatase (COG0158; EC 3.1.3.11): CNR27_RS02425 (WP_096300190.1, 342 aa)
- SuhB, Archaeal fructose-1,6-bisphosphatase (COG0483; EC 3.1.3.11): CNR27_RS06530 (WP_096297468.1, 275 aa)
Not found in this genome: PckA (COG1866), FbpC (COG3855)
